DNA replication in Kingella kingae ATCC 23330

Class: Genetic information processing. Proteins placed by automatic annotation (unreviewed entries).

Member: ribonucleoside-diphosphate reductase (EC 1.17.4.1). Genes: nrdA (HMPREF0476_0994, F5S711)
  a 2'-deoxyribonucleoside 5'-diphosphate + [thioredoxin]-disulfide + H2O = a ribonucleoside 5'-diphosphate + [thioredoxin]-dithiol [RHEA:23252]
Other members. Genes: nrdB (HMPREF0476_0356, F5S573)
